7,8-dihydroneopterin triphosphate biosynthesis in Limosilactobacillus albertensis

Class: Cofactor biosynthesis. Proteins placed by automatic annotation (unreviewed entries).

Sub-pathway: 7,8-dihydroneopterin triphosphate from GTP
Step 1 of 1: GTP cyclohydrolase I (EC 3.5.4.16). Genes: folE (H5S40_00980, A0A7W3TQL3)
  GTP + H2O = 7,8-dihydroneopterin 3'-triphosphate + formate + H(+) [RHEA:17473]
